Clusters of the STRING functional association network
Organism: Mixia osmundae IAM 14324

Thiamine metabolism: Mo00085, Mo00807, Mo01394, Mo02387, Mo02448, Mo02530, Mo02791, Mo03666, Mo04266, Mo04909, Mo06616
Thiamine metabolic process, and Vitamin B1 (thiamin) metabolism: Mo00807, Mo01394, Mo02791, Mo04909, Mo06616
Mixed, incl. SPX domain, and Inorganic phosphate transmembrane transporter activity: Mo00779, Mo01532, Mo01715, Mo02114, Mo02677, Mo03434, Mo03775, Mo03875, Mo05675, Mo06018, Mo06604, Mo06672
SPX domain, and Cyclin PHO80-like: Mo00779, Mo01715, Mo02114, Mo02677, Mo03775, Mo06604
Inorganic phosphate transmembrane transporter activity, and Major facilitator, sugar transporter-like: Mo01532, Mo03434, Mo03875, Mo05675, Mo06672
ABC-type transporter activity, and Pentatricopeptide repeat: Mo00167, Mo00179, Mo00239, Mo00265, Mo00566, Mo00865, Mo00898, Mo01086, Mo01133, Mo01272, Mo01570, Mo01589, Mo01751, Mo01828, Mo02066, Mo02205, Mo02290, Mo02390, Mo02571, Mo02630, Mo02691, Mo02810, Mo02976, Mo03247, Mo03604, Mo03656, Mo03842, Mo04003, Mo04048, Mo04155.1, Mo04155.2, Mo04172, Mo04246, Mo04299, Mo04488, Mo04493, Mo04778, Mo04786, Mo05306, Mo05408, Mo05550, Mo06248, Mo05926, Mo05939, Mo06062, Mo06510, Mo06528, Mo06740
ABC-type transporter activity: Mo00179, Mo00239, Mo00265, Mo00865, Mo01086, Mo01133, Mo01272, Mo01570, Mo01589, Mo01751, Mo01828, Mo02066, Mo02205, Mo02630, Mo02810, Mo03604, Mo03656, Mo04003, Mo04048, Mo04155.1, Mo04155.2, Mo04493, Mo04778, Mo05408, Mo05550, Mo05939, Mo06740
ABC-type transporter activity: Mo00179, Mo00239, Mo00265, Mo00865, Mo01086, Mo01272, Mo01589, Mo01751, Mo01828, Mo02066, Mo02205, Mo02630, Mo02810, Mo03604, Mo04048, Mo04155.1, Mo04155.2, Mo04778, Mo05939
Recycling of bile acids and salts, and ABC-2 type transporter: Mo00179, Mo00239, Mo00265, Mo01751, Mo01828, Mo02066, Mo02205, Mo02630, Mo04048, Mo04155.1, Mo04778, Mo05939
Recycling of bile acids and salts: Mo00179, Mo00265, Mo01751, Mo02066, Mo02205, Mo04778, Mo05939
ABC transporters in lipid homeostasis, and Peptidyl-arginine methylation: Mo01570, Mo03656, Mo04493, Mo05408, Mo05550
Mixed, incl. Pentatricopeptide repeat, and Gamma-tubulin complex: Mo00167, Mo00566, Mo00898, Mo02290, Mo02571, Mo02691, Mo02976, Mo03842, Mo04172, Mo04299, Mo04786, Mo05306, Mo06248, Mo06510, Mo06528
Gamma-tubulin complex, and PPR repeat: Mo00898, Mo02290, Mo04172, Mo05306, Mo06528
Mixed, incl. NodB homology domain, and RTA-like protein: Mo00142, Mo01483, Mo01677, Mo01906, Mo02215, Mo02475, Mo02588, Mo02593, Mo02607, Mo03319, Mo03853, Mo03902, Mo04153, Mo04210, Mo04403, Mo05497, Mo05984, Mo06026, Mo06474
Mixed, incl. Mitochondrial ribosome binding, and Manganese/iron superoxide dismutase, C-terminal: Mo00566, Mo02571, Mo02691, Mo02976, Mo06510
Mostly uncharacterized, incl. Peroxin/Ferlin domain, and Eisosome component PIL1: Mo01483, Mo01677, Mo01906, Mo02215, Mo02607, Mo03853, Mo04153, Mo04210, Mo05497, Mo06026, Mo06474
Transmembrane amino acid transporter protein, and Exocytosis: Mo00604, Mo00752, Mo01013, Mo01537, Mo01871, Mo01887, Mo02048, Mo02194, Mo02463, Mo02512, Mo04831, Mo05232, Mo05545, Mo05748, Mo06340, Mo06394, Mo06666
Exocytosis, and Transmembrane amino acid transporter protein: Mo00752, Mo01013, Mo01537, Mo01871, Mo01887, Mo02048, Mo02194, Mo02463, Mo04831, Mo05232, Mo05748, Mo06340
Mixed, incl. Peroxin/Ferlin domain, and FMN-binding split barrel: Mo01677, Mo04153, Mo04210, Mo05497, Mo06026, Mo06474
Disinhibition of SNARE formation, and Intracellular mRNA localization: Mo01013, Mo01871, Mo02463, Mo05232, Mo05748
Mixed, incl. RNA polymerase II transcription regulatory region sequence-specific DNA binding, and Tuberculosis: Mo00540, Mo01286, Mo01535, Mo01577, Mo01806, Mo01885, Mo02239, Mo02524, Mo02601, Mo02764, Mo02928, Mo03382, Mo03771, Mo03805, Mo04001, Mo04608, Mo04751, Mo04910, Mo05010, Mo05449, Mo05501, Mo06563
Mixed, incl. Zinc finger, GATA-type, and Tuberculosis: Mo00540, Mo01286, Mo01535, Mo01577, Mo01806, Mo01885, Mo02239, Mo02524, Mo02764, Mo02928, Mo03382, Mo03771, Mo03805, Mo04608, Mo05010, Mo05449, Mo05501
Zinc finger, GATA-type, and Homeobox, conserved site: Mo01535, Mo01577, Mo01885, Mo02239, Mo02928, Mo03382, Mo03771, Mo04608, Mo05449, Mo05501
Transcription factor GATA, and FHA domain: Mo01535, Mo01885, Mo03382, Mo04608, Mo05501
Zinc finger, GATA-type, and Helix-turn-helix motif: Mo01577, Mo02239, Mo02928, Mo03771, Mo05449
Mixed, incl. Cysteine-type endopeptidase activity, and Protein Csf1: Mo00183, Mo01061, Mo01291, Mo01411, Mo01496, Mo01712, Mo01711, Mo02107, Mo02219, Mo02301, Mo03068, Mo03348, Mo03383, Mo03444, Mo03445, Mo03538, Mo04327, Mo04817, Mo05690, Mo06662
Mixed, incl. LsmAD domain, and Cysteine-type endopeptidase activity: Mo01291, Mo01411, Mo02107, Mo02301, Mo03068, Mo03444, Mo03445, Mo03538, Mo04817, Mo05690, Mo06662
Regulation of ER to Golgi vesicle-mediated transport, and K Homology domain, type 1: Mo01291, Mo02107, Mo03068, Mo05690, Mo06662
LsmAD domain, and XPG I-region: Mo01411, Mo02301, Mo03444, Mo03445, Mo04817
Mixed, incl. Protein Csf1, and Histone H2B ubiquitination: Mo01711, Mo02219, Mo03348, Mo03383, Mo04327
Mixed, incl. Eisosome component PIL1, and Fucose metabolism: Mo01483, Mo01906, Mo02215, Mo02607, Mo03853
SNAP receptor activity, and Retrograde transport at the Trans-Golgi-Network: Mo00027, Mo00087, Mo00434, Mo00759, Mo00828, Mo01015, Mo01386, Mo01475, Mo01530, Mo01652, Mo02579, Mo02757, Mo02786, Mo02787, Mo02795, Mo02794, Mo02843, Mo03142, Mo03298, Mo03419, Mo03696, Mo03961, Mo03967, Mo03915, Mo04084, Mo04788, Mo04799, Mo04801, Mo04829, Mo05082, Mo05250, Mo05288, Mo05356, Mo05794, Mo06192, Mo06203, Mo06209, Mo05865, Mo05895, Mo05901, Mo05975, Mo06369
SNAP receptor activity, and Syntaxin binding: Mo00027, Mo00087, Mo00434, Mo00759, Mo00828, Mo01530, Mo01652, Mo02579, Mo02786, Mo02787, Mo02795, Mo02794, Mo02843, Mo04788, Mo04829, Mo05250, Mo05356, Mo05794, Mo06209, Mo05865, Mo05901, Mo05975, Mo06369
SNAP receptor activity: Mo00434, Mo00828, Mo01530, Mo02579, Mo02786, Mo02787, Mo02843, Mo05250, Mo05356, Mo06209, Mo05865, Mo05901
Syntaxin binding, and Syntaxin, N-terminal domain: Mo00434, Mo01530, Mo02787, Mo02843, Mo05250, Mo05865, Mo05901
SNARE, and Synaptobrevin/Vesicle-associated membrane protein: Mo00828, Mo02579, Mo02786, Mo05356, Mo06209
Mixed, incl. Vesicle fusion with Golgi apparatus, and BET1, SNARE domain: Mo00027, Mo00087, Mo00759, Mo01652, Mo02795, Mo02794, Mo04788, Mo04829, Mo05794, Mo05975, Mo06369
Longin domain, and Snare region anchored in the vesicle membrane C-terminus: Mo00027, Mo00087, Mo00759, Mo04788, Mo04829, Mo05975
Golgi transport complex, and GARP complex: Mo01015, Mo01386, Mo01475, Mo03142, Mo03298, Mo03967, Mo03915, Mo04801, Mo05082, Mo05288, Mo06203, Mo05895
Golgi transport complex: Mo01015, Mo03298, Mo03915, Mo04801, Mo05288, Mo06203, Mo05895
